Organism: Drosophila willistoni. Proteins placed by automatic annotation (unreviewed entries).

Member: heparosan-N-sulfate-glucuronate 5-epimerase (EC 5.1.3.17). Genes: Dwil\GK23149 (Dwil_GK23149, B4NMH5)
  [heparosan-N-sulfate](n) = [heparan-N-sulfate](n) [RHEA:20197]
Other members. Genes: Dwil\GK12546 (Dwil_GK12546, B4N2Z1)

Pathway: heparin biosynthesis (glycan metabolism) in Drosophila willistoni.
